One subsystem of pAo_draft (panAsp-GEM), a genome-scale metabolic model of Aspergillus oryzae: 16 reactions.

Boundary reactions, cytoplasm, leaves the system: (S)-malate; citrate; fumarate; isocitrate; itaconate; oxalate; succinate; acetate; formate; D-galactonate; D-galacturonate; D-gluconate; (R)-lactate; (S)-lactate; tartrate; propionate.

Subsystem: Drain reactions (Acids)